Organism: Pseudorhodobacter turbinis S12M18, genome GCF_005234135.1 (Alphaproteobacteria); 1 of 6 orthologous groups of one pathway present.

- RnfB, Na+-translocating ferredoxin:NAD+ oxidoreductase RNF, RnfB subunit (COG2878; EC 7.2.1.2): EOK75_RS13405 (WP_137194589.1, 433 aa)
Not found in this genome: RnfA (COG4657), RnfC (COG4656), RnfD (COG4658), RnfE (COG4660), RnfG (COG4659)

Pathway or system: Na+-translocating Fd:NADH oxidoreductase.
